Protein export - Pseudomonas fragi
KEGG pathway pfz03060
Organism: Pseudomonas fragi (Prokaryotes > Bacteria > other Gammaproteobacteria > Pseudomonas)
Derived from the reference map by orthology, which does not show that the pathway is active here.
Only part of this genome's gene assignments is listed here.
Class: Genetic Information Processing > Folding, sorting and degradation

[Genes]
  secA (AV641_06385): preprotein translocase subunit SecA [K03070; EC 7.4.2.8]
  AV641_21605: preprotein translocase subunit SecB [K03071]
  secD (AV641_04545): preprotein translocase subunit SecD [K03072]
  AV641_02475: preprotein translocase subunit SecE [K03073]
  AV641_19565: preprotein translocase subunit SecG [K03075]
  secY (AV641_02640): preprotein translocase subunit SecY [K03076]
  AV641_18355: S26 family signal peptidase [K03100; EC 3.4.21.89]
  AV641_03635: signal peptidase II [K03101; EC 3.4.23.36]
  AV641_18240: RNA-binding protein [K03106; EC 3.6.5.4]
  AV641_01345: signal recognition particle-docking protein FtsY [K03110]
  tatA (AV641_21355): sec-independent protein translocase protein TatA [K03116]
  tatB (AV641_21360): sec-independent protein translocase protein TatB [K03117]
  AV641_04540: preprotein translocase subunit YajC [K03210]
  AV641_22830: membrane protein insertase YidC [K03217]
